IMP biosynthesis via de novo pathway in Micromonospora parathelypteridis

Class: Purine metabolism. Proteins placed by automatic annotation (unreviewed entries).

Sub-pathway: IMP from 5-formamido-1-(5-phospho-D-ribosyl)imidazole-4-carboxamide
Step 1 of 1: IMP cyclohydrolase (EC 3.5.4.10); phosphoribosylaminoimidazolecarboxamide formyltransferase (EC 2.1.2.3). Genes: purH (HNR20_001986, A0A840W2S2)
  IMP + H2O = 5-formamido-1-(5-phospho-D-ribosyl)imidazole-4-carboxamide [RHEA:18445]
  (6R)-10-formyltetrahydrofolate + 5-amino-1-(5-phospho-beta-D-ribosyl)imidazole-4-carboxamide = 5-formamido-1-(5-phospho-D-ribosyl)imidazole-4-carboxamide + (6S)-5,6,7,8-tetrahydrofolate [RHEA:22192]

Sub-pathway: N(1)-(5-phospho-D-ribosyl)glycinamide from 5-phospho-alpha-D-ribose 1-diphosphate
Step 1 of 2: amidophosphoribosyltransferase (EC 2.4.2.14). Genes: purF (HNR20_002985, A0A840W0X4)
  5-phospho-beta-D-ribosylamine + L-glutamate + diphosphate = 5-phospho-alpha-D-ribose 1-diphosphate + L-glutamine + H2O [RHEA:14905]
Step 2 of 2: phosphoribosylamine--glycine ligase (EC 6.3.4.13). Genes: purD (HNR20_002956, A0A840W5Q8)
  5-phospho-beta-D-ribosylamine + glycine + ATP = N(1)-(5-phospho-beta-D-ribosyl)glycinamide + ADP + phosphate + H(+) [RHEA:17453]

Sub-pathway: N(2)-formyl-N(1)-(5-phospho-D-ribosyl)glycinamide from N(1)-(5-phospho-D-ribosyl)glycinamide (10-formyl THF route)
Step 1 of 1: phosphoribosylglycinamide formyltransferase 1 (EC 2.1.2.2). Genes: purN (HNR20_001987, A0A840VKM4)
  N(1)-(5-phospho-beta-D-ribosyl)glycinamide + (6R)-10-formyltetrahydrofolate = N(2)-formyl-N(1)-(5-phospho-beta-D-ribosyl)glycinamide + (6S)-5,6,7,8-tetrahydrofolate + H(+) [RHEA:15053]

Sub-pathway: 5-amino-1-(5-phospho-D-ribosyl)imidazole from N(2)-formyl-N(1)-(5-phospho-D-ribosyl)glycinamide
Step 1 of 2: phosphoribosylformylglycinamidine synthase (EC 6.3.5.3). Genes: purL (HNR20_002981, A0A840VR71), purS (HNR20_002979, A0A840VX56)
  N(2)-formyl-N(1)-(5-phospho-beta-D-ribosyl)glycinamide + L-glutamine + ATP + H2O = 2-formamido-N(1)-(5-O-phospho-beta-D-ribosyl)acetamidine + L-glutamate + ADP + phosphate + H(+) [RHEA:17129]
Step 1 of 2: phosphoribosylformylglycinamidine synthase (EC 6.3.5.3); glutaminase (EC 3.5.1.2). Genes: purQ (HNR20_002980, A0A840VP71)
  N(2)-formyl-N(1)-(5-phospho-beta-D-ribosyl)glycinamide + L-glutamine + ATP + H2O = 2-formamido-N(1)-(5-O-phospho-beta-D-ribosyl)acetamidine + L-glutamate + ADP + phosphate + H(+) [RHEA:17129]
  L-glutamine + H2O = L-glutamate + NH4(+) [RHEA:15889]
Step 2 of 2: phosphoribosylformylglycinamidine cyclo-ligase (EC 6.3.3.1). Genes: purM (HNR20_002986, A0A840W5U7)
  2-formamido-N(1)-(5-O-phospho-beta-D-ribosyl)acetamidine + ATP = 5-amino-1-(5-phospho-beta-D-ribosyl)imidazole + ADP + phosphate + H(+) [RHEA:23032]

Sub-pathway: 5-amino-1-(5-phospho-D-ribosyl)imidazole-4-carboxylate from 5-amino-1-(5-phospho-D-ribosyl)imidazole (N5-CAIR route)
Step 1 of 2: 5-(carboxyamino)imidazole ribonucleotide synthase (EC 6.3.4.18). Genes: purK (HNR20_003679, A0A840VZ91)
  5-amino-1-(5-phospho-beta-D-ribosyl)imidazole + hydrogencarbonate + ATP = 5-carboxyamino-1-(5-phospho-D-ribosyl)imidazole + ADP + phosphate + 2 H(+) [RHEA:19317]
Step 2 of 2: 5-(carboxyamino)imidazole ribonucleotide mutase (EC 5.4.99.18). Genes: purE (HNR20_003680, A0A840VR64)
  5-carboxyamino-1-(5-phospho-D-ribosyl)imidazole + H(+) = 5-amino-1-(5-phospho-D-ribosyl)imidazole-4-carboxylate [RHEA:13193]

Sub-pathway: 5-amino-1-(5-phospho-D-ribosyl)imidazole-4-carboxamide from 5-amino-1-(5-phospho-D-ribosyl)imidazole-4-carboxylate
Step 1 of 2: phosphoribosylaminoimidazolesuccinocarboxamide synthase (EC 6.3.2.6). Genes: purC (HNR20_001878, A0A840VK89)
  5-amino-1-(5-phospho-D-ribosyl)imidazole-4-carboxylate + L-aspartate + ATP = (2S)-2-[5-amino-1-(5-phospho-beta-D-ribosyl)imidazole-4-carboxamido]succinate + ADP + phosphate + 2 H(+) [RHEA:22628]
Step 2 of 2: adenylosuccinate lyase (EC 4.3.2.2). Genes: HNR20_002976 (A0A840W5T3)
  N(6)-(1,2-dicarboxyethyl)-AMP = fumarate + AMP [RHEA:16853]
  (2S)-2-[5-amino-1-(5-phospho-beta-D-ribosyl)imidazole-4-carboxamido]succinate = 5-amino-1-(5-phospho-beta-D-ribosyl)imidazole-4-carboxamide + fumarate [RHEA:23920]
